EMBL GEMs Bacillus tuaregi Marseille P2489: Sterol Biosynthesis
Organism: Bacillus tuaregi Marseille P2489
6 reactions and 3 genes.
The model file names no subsystems; reactions are grouped by the subsystem or pathway that their identifiers have in BiGG, VMH, KEGG or MetaCyc, so a group may be only a fragment of its pathway.

1. Mevalonate kinase  atp, EC 2.7.1.36
   ATP + R Mevalonate -> ADP + H+ + R 5 Phosphomevalonate  (cytosol)
   Genes: WP_084786704.1

2. Phosphomevalonate kinase, EC 2.7.4.2
   ATP + R 5 Phosphomevalonate -> ADP + R 5 Diphosphomevalonate  (cytosol)
   Genes: WP_071394141.1

3. Diphosphomevalonate decarboxylase, EC 4.1.1.33
   ATP + R 5 Diphosphomevalonate -> ADP + CO2 + Isopentenyl diphosphate + Phosphate  (cytosol)
   Genes: WP_071394140.1

4. Mevalonate kinase  ctp, EC 2.7.1.36
   CTP + R Mevalonate -> CDP + H+ + R 5 Phosphomevalonate  (cytosol)
   Genes: WP_084786704.1

5. Mevalonate kinase  gtp, EC 2.7.1.36
   GTP + R Mevalonate -> GDP + H+ + R 5 Phosphomevalonate  (cytosol)
   Genes: WP_084786704.1

6. Mevalonate kinase  utp, EC 2.7.1.36
   UTP + R Mevalonate -> H+ + UDP + R 5 Phosphomevalonate  (cytosol)
   Genes: WP_084786704.1